# Selenocompound metabolism - Metarhizium robertsii
KEGG pathway maj00450
Organism: Metarhizium robertsii (Eukaryotes > Fungi > Ascomycetes > Sordariomycetes)
Projected from a reference pathway through KEGG orthologs, so not all of it need apply to this organism.
Class: Metabolism > Metabolism of other amino acids

Reactions:
* Selenate => Adenylyl selenate. ATP + Selenate <=> Diphosphate + Adenylyl selenate (R04929, EC 2.7.7.4). Catalysed by sulfate adenylyltransferase: MAA_03734.
* Se-Methyl-L-selenocysteine => Methaneselenol. Se-Methyl-L-selenocysteine + H2O <=> Pyruvate + Ammonia + Methaneselenol (R09366, EC 4.4.1.1). Catalysed by cystathionine gamma-lyase: MAA_03905.
* L-Selenocysteine => L-Selenocystathionine. O-Phosphorylhomoserine + L-Selenocysteine <=> L-Selenocystathionine + Orthophosphate (R04944, EC 2.5.1.48). Catalysed by cystathionine gamma-synthase: MAA_01033, MAA_04478, MAA_04959, MAA_05624.
* L-Selenocystathionine => Selenohomocysteine. L-Selenocystathionine + H2O <=> Selenohomocysteine + Ammonia + Pyruvate (R04941, EC 4.4.1.13). Catalysed by cysteine-S-conjugate beta-lyase: MAA_01084.
* Selenohomocysteine => L-Selenomethionine. Selenohomocysteine + 5-Methyltetrahydropteroyltri-L-glutamate <=> L-Selenomethionine + Tetrahydropteroyltri-L-glutamate (R09365, EC 2.1.1.14). Catalysed by 5-methyltetrahydropteroyltriglutamate--homocysteine methyltransferase: MAA_02825.
* L-Selenomethionine => Methaneselenol. L-Selenomethionine + H2O <=> Methaneselenol + Ammonia + 2-Oxobutanoate (R04770, EC 4.4.1.1). Catalysed by cystathionine gamma-lyase: MAA_03905.
* L-Selenomethionine => Selenomethionyl-tRNA(Met). ATP + L-Selenomethionine + tRNA(Met) <=> AMP + Diphosphate + Selenomethionyl-tRNA(Met) (R04773, EC 6.1.1.10). Catalysed by methionyl-tRNA synthetase: MAA_03141, MAA_06145.
* L-Selenocysteine => L-Selenocystathionine. O-Succinyl-L-homoserine + L-Selenocysteine <=> L-Selenocystathionine + Succinate (R04946, EC 2.5.1.48). Catalysed by cystathionine gamma-synthase: MAA_01033, MAA_04478, MAA_04959, MAA_05624.
* Selenite => Hydrogen selenide. Hydrogen selenide + 3 NADP+ + 3 H2O <=> Selenite + 3 NADPH + 5 H+ (R03596, EC 1.8.1.9). Catalysed by thioredoxin reductase (NADPH): MAA_00709.
* Methylselenic acid => Methaneselenol. 2 NADPH + 2 H+ + Methylselenic acid <=> 2 NADP+ + 2 H2O + Methaneselenol (R09372, EC 1.8.1.9). Catalysed by thioredoxin reductase (NADPH): MAA_00709.
